Organism: Methylobacillus rhizosphaerae. Proteins placed by automatic annotation (unreviewed entries).

Sub-pathway: lipid IV(A) from (3R)-3-hydroxytetradecanoyl-[acyl-carrier-protein] and UDP-N-acetyl-alpha-D-glucosamine
Step 1 of 6: acyl-[acyl-carrier-protein]--UDP-N-acetylglucosamine O-acyltransferase (EC 2.3.1.129). Genes: lpxA (SAMN05192560_1412, A0A238ZPK4)
  a (3R)-hydroxyacyl-[ACP] + UDP-N-acetyl-alpha-D-glucosamine = a UDP-3-O-[(3R)-3-hydroxyacyl]-N-acetyl-alpha-D-glucosamine + holo-[ACP] [RHEA:67812]
Step 2 of 6: UDP-3-O-acyl-N-acetylglucosamine deacetylase (EC 3.5.1.108). Genes: lpxC (SAMN05192560_0307, A0A238Y068)
  a UDP-3-O-[(3R)-3-hydroxyacyl]-N-acetyl-alpha-D-glucosamine + H2O = a UDP-3-O-[(3R)-3-hydroxyacyl]-alpha-D-glucosamine + acetate [RHEA:67816]
Step 4 of 6: UDP-2,3-diacylglucosamine diphosphatase (EC 3.6.1.54). Genes: lpxH (SAMN05192560_1563, A0A238ZY03)
  UDP-2-N,3-O-bis[(3R)-3-hydroxytetradecanoyl]-alpha-D-glucosamine + H2O = 2-N,3-O-bis[(3R)-3-hydroxytetradecanoyl]-alpha-D-glucosaminyl 1-phosphate + UMP + 2 H(+) [RHEA:25213]
Step 6 of 6: tetraacyldisaccharide 4'-kinase (EC 2.7.1.130). Genes: lpxK (SAMN05192560_0447, A0A238Y787)
  a lipid A disaccharide + ATP = a lipid IVA + ADP + H(+) [RHEA:67840]

Pathway: lipid IV(A) biosynthesis (glycolipid biosynthesis) in Methylobacillus rhizosphaerae.
